Organism: Galdieria sulphuraria
Source: MapMan bin assignment (Mercator4 X4, Ensembl Plants 39)

Genes assigned to this bin (1):
- Gasu_09900 (C-5 sterol desaturase)

MapMan bin: Lipid metabolism > phytosterols > campesterol synthesis > delta7-sterol C-5 desaturase
Identifier: 5.5.1.5
Parent bin: Lipid metabolism > phytosterols > campesterol synthesis
